Aromatic Compound degradation in Desulfuromonas soudanensis WTL
Subsystem of EMBL GEMs Desulfuromonas soudanensis WTL, a genome-scale metabolic model of Desulfuromonas soudanensis WTL. It holds 4 reactions and 3 genes.
The model file names no subsystems; reactions are grouped by the subsystem or pathway that their identifiers have in BiGG, VMH, KEGG or MetaCyc, so a group may be only a fragment of its pathway.

reaction | equation | compartment | EC | gene rule | PMID
P-cresol methylhydroxylase / 4-hydroxybenzyl alcohol dehydrogenase(membrane bound, enzyme) | Menaquinone 8 [cytosol] + 4-Hydroxy-benzyl alcohol [periplasm] → Menaquinol 8 [cytosol] + 4-Hydroxybenzaldehyde [periplasm] | several | - | - | -
Succinyl:benzoate CoA transferase | 4 H+ + Succinyl-CoA + Benzoate ⇌ Succinate + Benzoyl-CoA | cytosol | - | - | -
Succinyl:4-hydroxybenzoate CoA transferase | 4-Hydroxybenzoate + Succinyl-CoA ⇌ Succinate + 4 hydroxybenoyl CoA | cytosol | - | - | -
4-hydroxybenzoylCoA reducatse | 6 H+ + 4 hydroxybenoyl CoA + Ferredoxin (reduced form 4:2) → H2O + Benzoyl-CoA + Ferredoxin (oxidized form 4:2) | cytosol | - | WP_053550497.1 and WP_053550498.1 and WP_053552334.1 | -